L-methionine biosynthesis via de novo pathway in Candidatus Brevifilum fermentans

Class: Amino-acid biosynthesis. Proteins placed by automatic annotation (unreviewed entries).

Sub-pathway: L-homoserine from L-aspartate
Step 3 of 3: homoserine dehydrogenase (EC 1.1.1.3). Genes: hom (CFX1CAM_2176, A0A1Y6K6D1)
  L-homoserine + NADP(+) = L-aspartate 4-semialdehyde + NADPH + H(+) [RHEA:15761]

Sub-pathway: L-methionine from L-homocysteine (MetH route)
Step 1 of 1: methionine synthase (EC 2.1.1.13). Genes: metH (CFX1CAM_1786, A0A1Y6K586)
  (6S)-5-methyl-5,6,7,8-tetrahydrofolate + L-homocysteine = (6S)-5,6,7,8-tetrahydrofolate + L-methionine [RHEA:11172]
